# C5-Branched dibasic acid metabolism - Halomonas huangheensis
KEGG pathway hhu00660
Organism: Halomonas huangheensis (Prokaryotes > Bacteria > other Gammaproteobacteria > Halomonas)
Projected from a reference pathway through KEGG orthologs, so not all of it need apply to this organism.
Class: Metabolism > Carbohydrate metabolism

[Isoleucine biosynthesis, pyruvate => 2-oxobutanoate (module M00535, partly present)]
1) Pyruvate => (R)-2-Methylmalate. Reaction R07399. No gene is listed for this step.
2) (R)-2-Methylmalate <=> 2-Methylmaleate. (R)-2-Methylmalate <=> 2-Methylmaleate + H2O (R03896, EC 4.2.1.35). Catalysed by 3-isopropylmalate/(R)-2-methylmalate dehydratase large subunit: AR456_08220; 3-isopropylmalate/(R)-2-methylmalate dehydratase small subunit: AR456_08225.
3) 2-Methylmaleate <=> D-erythro-3-Methylmalate. 2-Methylmaleate + H2O <=> D-erythro-3-Methylmalate (R03898, EC 4.2.1.35). Catalysed by 3-isopropylmalate/(R)-2-methylmalate dehydratase large subunit: AR456_08220; 3-isopropylmalate/(R)-2-methylmalate dehydratase small subunit: AR456_08225.
4) D-erythro-3-Methylmalate <=> 2-Oxobutanoate. 2-Oxobutanoate + CO2 + NADH + H+ <=> D-erythro-3-Methylmalate + NAD+ (R00994, EC 1.1.1.85). Catalysed by 3-isopropylmalate dehydrogenase: AR456_06575, AR456_08230.

[Further reactions]
Pyruvate => Parapyruvate. Parapyruvate <=> 2 Pyruvate (R00008, EC 4.1.3.17). Catalysed by 4-hydroxy-4-methyl-2-oxoglutarate aldolase: AR456_20075.
Pyruvate => (S)-2-Acetolactate. (S)-2-Acetolactate + CO2 <=> 2 Pyruvate (R00226, EC 2.2.1.6). Catalysed by acetolactate synthase I/II/III large subunit: AR456_02135, AR456_19550, AR456_02460, AR456_06870, AR456_20110, AR456_16890, AR456_09245; acetolactate synthase I/III small subunit: ilvH (AR456_02465).
Itaconate <=> Itaconyl-CoA. ATP + Itaconate + CoA <=> ADP + Orthophosphate + Itaconyl-CoA (R02404, EC 6.2.1.5). Catalysed by succinyl-CoA synthetase alpha subunit: AR456_05780; succinyl-CoA synthetase beta subunit: sucC (AR456_05775).
